miR-509-3p alteration of YAP1/ECM axis
Organism: Equus caballus. WikiPathways WP3967.
This pathway was inferred from Homo sapiens pathway WP3967.gpml (WP3967_r137165) with a 94.0% conversion rate.
Classified as: Hippo signaling pathway; cancer pathway; cancer; ovarian cancer

Summary of findings for miR-509-3p and the YAP1/ECM axis. Reference.
Collectively, the results suggest that miR-509-3p-mediated changes in levels of YAP1 and ECM genes impair migration, invasion, and spheroid formation and so may attenuate metastatic progression in advanced stage ovarian cancer. Further, results suggest that the direct downstream miR-509-3p target YAP1 is likely a critical driver of cellular migration and spheroid formation in ovarian cancers in which levels of YAP1 protein are high. 

Proteins on this pathway have targeted assays available via the CPTAC Assay Portal.

Interactions (the order is not curated; it follows the arrows of the diagram):
1. cell -> ECM
2. Extracellular matrix ligands <-> Receptors
3. Receptors <-> Connectors signal transducers
4. Receptors is linked to EDNRA
5. Connectors signal transducers is linked to BCAR1
6. Connectors signal transducers <-> Cytoskeleton
7. Cytoskeleton <-> YAP1
8. YAP1 <-> YAP1 [nucleus]
9. EDNRA -> ECM
10. eca-mir-509a (MIR509A) -| BCAR1 (dashed line)
11. eca-mir-509a (MIR509A) -> EDNRA (dashed line)
12. eca-mir-509a (MIR509A) -> FN1 (dashed line)
13. eca-mir-509a (MIR509A) -> SPARC (dashed line)
14. eca-mir-509a (MIR509A) -| THBS2 (dashed line)
15. eca-mir-509a (MIR509A) -| YAP1
16. eca-mir-509a (MIR509A) -| GPC6 (dashed line)
17. eca-mir-509a (MIR509A) -| COL1A1 (dashed line)
18. eca-mir-509a (MIR509A) -| COL3A1 (dashed line)
19. eca-mir-509a (MIR509A) -| TWIST1 (dashed line)
20. eca-mir-509a (MIR509A) -> SNAI2 (dashed line)
21. eca-mir-509a (MIR509A) -| COL5A1 (dashed line)
22. eca-mir-509a (MIR509A) -| PBX3 (dashed line)
23. (YAP1, TEAD1, TEAD2, TEAD3, TEAD4) drives transcription or translation of (FN1, SPARC, THBS2, GPC6, COL1A1, COL3A1, COL5A1) (promoted by SNAI2, TWIST1, PBX3)

Genes and proteins (18): BCAR1, EDNRA, FN1, SPARC, THBS2, GPC6, COL1A1, COL3A1, COL5A1, PBX3, TWIST1, SNAI2, YAP1, MIR509A, TEAD1, TEAD2, TEAD3, TEAD4

Diagram labels: Stromal cells; Tumor cells; Glycoproteins; Proteoglycans; Collagens
References:
- Pan Y et al. (2016) miR-509-3p is clinically significant and strongly attenuates cellular migration and multi-cellular spheroids in ovarian cancer. Oncotarget. PMID 27036018